DNA replication in Mycobacterium attenuatum

Class: Genetic information processing. Proteins placed by automatic annotation (unreviewed entries).

Member: ribonucleoside-diphosphate reductase (EC 1.17.4.1). Genes: nrdZ (LAUMK136_00781, A0A498PU05), nrdF2 (LAUMK136_01583, A0A498PV08), nrdE (LAUMK136_01580, A0A498PXG0)
  a 2'-deoxyribonucleoside 5'-diphosphate + [thioredoxin]-disulfide + H2O = a ribonucleoside 5'-diphosphate + [thioredoxin]-dithiol [RHEA:23252]
